Gluconeogenesis in Devosia insulae DS-56

Class: Carbohydrate biosynthesis. Proteins placed by automatic annotation (unreviewed entries).

Member: glucose-6-phosphate isomerase (EC 5.3.1.9). Genes: pgi (VW23_002155, A0A1E5XL59)
  alpha-D-glucose 6-phosphate = beta-D-fructose 6-phosphate [RHEA:11816]
Member: triose-phosphate isomerase (EC 5.3.1.1). Genes: tpiA (VW23_025375, A0A1E5XLK6)
  D-glyceraldehyde 3-phosphate = dihydroxyacetone phosphate [RHEA:18585]
Member: phosphoenolpyruvate carboxykinase (ATP) (EC 4.1.1.49). Genes: pckA (VW23_007370, A0A1E5XXL4)
  oxaloacetate + ATP = phosphoenolpyruvate + ADP + CO2 [RHEA:18617]
Member: pyruvate carboxylase (EC 6.4.1.1). Genes: VW23_012160 (A0A1E5XUR3)
  hydrogencarbonate + pyruvate + ATP = oxaloacetate + ADP + phosphate + H(+) [RHEA:20844]
